DTTP biosynthesis in Rhinopithecus bieti

Class: Pyrimidine metabolism. Proteins placed by automatic annotation (unreviewed entries).

Member: thymidylate synthase (EC 2.1.1.45). Genes: ENSRBIG00000040749.1 (A0A2K6ME29)
  dUMP + (6R)-5,10-methylene-5,6,7,8-tetrahydrofolate = 7,8-dihydrofolate + dTMP [RHEA:12104]
